One subsystem of AGORA2 Bacillus timonensis 10403023, a genome-scale metabolic model of Bacillus timonensis 10403023, version 2.01: 8 reactions and 8 genes.

reaction | equation | compartment | EC | gene rule | PMID
3-aminobutyryl-CoA ammonia-lyase | L-3-Aminobutyryl-CoA + H+ => crotonoyl-CoA(4-) + Ammonium | cytosol | 4.3.1.14 | g.23344.CDS.1184 | -
Lysine biosynthesis AAA pathway 2/AcetylCoA to Lysine | N2-Acetyl-L-aminoadipyl-delta-phosphate + NADPH => N2-Acetyl-L-aminoadipate semialdehyde + NADP+ + phosphate | cytosol | - | g.23344.CDS.733 | -
N-acetyl-L,L-diaminopimelate deacetylase | H2O + N6-Acetyl-LL-2,6-diaminoheptanedioate <=> LL-2,6-Diaminoheptanedioate + Acetate | cytosol | 3.5.1.47 | g.23344.CDS.773 | -
diaminopimelate epimerase | LL-2,6-Diaminoheptanedioate <=> meso-2,6-Diaminoheptanedioate | cytosol | 5.1.1.7 | g.23344.CDS.4279 | -
diaminopimelate decarboxylase | meso-2,6-Diaminoheptanedioate + H+ => CO2 + L-lysine | cytosol | 4.1.1.20 | g.23344.CDS.4055 | -
Lysine 2,3-aminomutase (EC 5.4.3.2) | L-lysine <=> (3S)-3,6-Diaminohexanoate | cytosol | 5.4.3.2 | g.23344.CDS.911 | -
lysine decarboxylase | H+ + L-lysine => 1,5-Diaminopentane + CO2 | cytosol | 4.1.1.18 | g.23344.CDS.204 or g.23344.CDS.4089 | -
L-2-Amino-6-oxopimelate conversion to 2,3,4,5-Tetrahydrodipicolinate (spontaneous) | L-2-Amino-6-oxopimelate => H2O + H+ + 2,3,4,5-Tetrahydrodipicolinate | cytosol | - | - | -

Subsystem: Lysine metabolism